Pathway: Carbapenem biosynthesis - Akanthomyces muscarius
KEGG pathway amus00332
Organism: Akanthomyces muscarius (Eukaryotes > Fungi > Ascomycetes > Sordariomycetes)
Derived from the reference map by orthology, which does not show that the pathway is active here.
Class: Metabolism > Biosynthesis of other secondary metabolites

[Reactions]
  L-Glutamate => L-Glutamyl 5-phosphate. ATP + L-Glutamate <=> ADP + L-Glutamyl 5-phosphate (R00239, EC 2.7.2.11). Catalysed by glutamate 5-kinase: LMH87_008803.
  L-Glutamyl 5-phosphate => L-Glutamate 5-semialdehyde. L-Glutamate 5-semialdehyde + Orthophosphate + NADP+ <=> L-Glutamyl 5-phosphate + NADPH + H+ (R03313, EC 1.2.1.41). Catalysed by glutamate-5-semialdehyde dehydrogenase: LMH87_004859.
